# Multi-process regulation > Programmed Cell Death (PCD) system > CPR5-CKI signalling pathway

Organism: Lonicera japonica
Source: MapMan bin assignment (PLAZA 5.0)

Multi-process regulation > Programmed Cell Death (PCD) system > CPR5-CKI signalling pathway > regulatory nucleoporin (CPR5) (1):
Lj4A878G34

Identifier: 27.2.9
Parent bin: Multi-process regulation > Programmed Cell Death (PCD) system
Child terms with annotated genes: Multi-process regulation > Programmed Cell Death (PCD) system > CPR5-CKI signalling pathway > regulatory nucleoporin (CPR5) (1)
